Shoot (tiller) formation and regulation of tiller angle

Organism: Asparagus officinalis
Source: Plant Reactome R-AOF-9924451; GO: gravitropism (GO:0009630)

Inferred computationally, by protein orthology, from the curated rice pathway; names of forms and residue numbers follow that pathway's proteins.

Parent pathway: Shoot gravitropism: development, growth, and architecture of shoot in response to gravity

Steps (the source gives no order):

(1) Transcription of LIC
Outputs: LOC109842820
Location: nucleoplasm
Inhibited by: LOC109827462
Follows, from another pathway: Phospho BZR/BES is dephosphorylated (in Brassinosteroid signaling)

(2) Transcription of HSFA2D
Outputs: HSFA2D (LOC109848328)
Location: nucleoplasm

Genes (3): LOC109827462, LOC109842820, LOC109848328